Organism: Lysinibacillus macroides. Proteins placed by automatic annotation (unreviewed entries).

Member: phosphate propanoyltransferase (EC 2.3.1.222). Genes: ADM90_15410 (A0A0M9DHB0), ADM90_16660 (A0A0M9DIE1)
  propanoyl-CoA + phosphate = propanoyl phosphate + CoA [RHEA:28046]

Pathway: 1,2-propanediol degradation (polyol metabolism) in Lysinibacillus macroides.
